One subsystem of EMBL GEMs Ornithinibacillus halophilus IBRC M 10683, a genome-scale metabolic model of Ornithinibacillus halophilus IBRC M 10683: 58 reactions and 2 genes.
The model file names no subsystems; reactions are grouped by the subsystem or pathway that their identifiers have in BiGG, VMH, KEGG or MetaCyc, so a group may be only a fragment of its pathway.

reaction | equation | compartment | EC | gene rule | PMID
LalaDgluMdap (tripeptide) transport via diffusion (extracellular to periplasm) | L-alanine-D-glutamate-meso-2,6-diaminoheptanedioate [extracellular space] <=> L-alanine-D-glutamate-meso-2,6-diaminoheptanedioate [periplasm] | several | - | - | -
Acetoacetate transport via diffusion (extracellular to periplasm) | Acetoacetate [extracellular space] <=> Acetoacetate [periplasm] | several | - | - | -
Acetate transport via diffusion (extracellular to periplasm) | Acetate [extracellular space] <=> Acetate [periplasm] | several | - | WP_072888440.1 | -
Adenine transport via diffusion (extracellular to periplasm) | Adenine [extracellular space] <=> Adenine [periplasm] | several | - | - | -
Agmatine transport via diffusion (extracellular to periplasm) | Agmatine [extracellular space] <=> Agmatine [periplasm] | several | - | - | -
GlcNAc-anhMurNAc transport via diffusion (extracellular to periplasm) | N-Acetyl-D-glucosamine(anhydrous)N-Acetylmuramic acid [extracellular space] <=> N-Acetyl-D-glucosamine(anhydrous)N-Acetylmuramic acid [periplasm] | several | - | - | -
L-arabinose transport via diffusion (extracellular to periplasm) | L-Arabinose [extracellular space] <=> L-Arabinose [periplasm] | several | - | - | -
L-aspartate transport via diffusion (extracellular to periplasm) | L-Aspartate [extracellular space] <=> L-Aspartate [periplasm] | several | - | - | -
Butyrate transport via diffusion (extracellular to periplasm) | Butyrate (n-C4:0) [extracellular space] <=> Butyrate (n-C4:0) [periplasm] | several | - | WP_072888440.1 | -
Calcium (Ca+2) transport via diffusion (extracellular to periplasm) | Calcium [extracellular space] <=> Calcium [periplasm] | several | 3.6.3.8 | WP_072888440.1 | -
Cadmium (Cd+2) transport via diffusion (extracellular to periplasm) | Cadmium [extracellular space] <=> Cadmium [periplasm] | several | - | WP_072888440.1 | -
Chloride (Cl-1) transport via diffusion (extracellular to periplasm) | Chloride [extracellular space] <=> Chloride [periplasm] | several | - | WP_072888440.1 | -
CO2 transport via diffusion (extracellular to periplasm) | CO2 [extracellular space] <=> CO2 [periplasm] | several | - | WP_072888440.1 | -
Cobalt (Co+2) transport via diffusion (extracellular to periplasm) | Co2+ [extracellular space] <=> Co2+ [periplasm] | several | - | WP_072888440.1 | -
L-carnitine transport via diffusion (extracellular to periplasm) | L-Carnitine [extracellular space] <=> L-Carnitine [periplasm] | several | - | - | -
Copper (Cu+2) transport via diffusion (extracellular to periplasm) | Cu2+ [extracellular space] <=> Cu2+ [periplasm] | several | - | WP_072888440.1 | -
Copper (Cu+1) transport via diffusion (extracellular to periplasm) | Cu+ [extracellular space] <=> Cu+ [periplasm] | several | - | WP_072888440.1 | -
D-Alanine transport via diffusion (extracellular to periplasm) | D-Alanine [extracellular space] <=> D-Alanine [periplasm] | several | - | - | -
DAMP transport via diffusion (extracellular to periplasm) | DAMP [extracellular space] <=> DAMP [periplasm] | several | - | - | -
Decanoate transport via diffusion (extracellular to periplasm) | Decanoate (n-C10:0) [extracellular space] <=> Decanoate (n-C10:0) [periplasm] | several | - | - | -
DCMP transport via diffusion (extracellular to periplasm) | DCMP [extracellular space] <=> DCMP [periplasm] | several | - | - | -
Ethanol transport via diffusion (extracellular to periplasm) | Ethanol [extracellular space] <=> Ethanol [periplasm] | several | - | WP_072888440.1 | -
Iron (II) transport via diffusion (extracellular to periplasm) | Fe2+ [extracellular space] <=> Fe2+ [periplasm] | several | - | WP_072888440.1 | -
Iron (III) transport via diffusion (extracellular to periplasm) | Fe3+ [extracellular space] <=> Fe3+ [periplasm] | several | - | WP_072888440.1 | -
Formate transport via diffusion (extracellular to periplasm) | Formate [extracellular space] <=> Formate [periplasm] | several | - | WP_072888440.1 | -
Glycerophoglycerol transport via diffusion (extracellular to periplasm) | Glycerophosphoglycerol [extracellular space] <=> Glycerophosphoglycerol [periplasm] | several | - | - | -
D-galacturonate transport via diffusion (extracellular to periplasm) | D-Galacturonate [extracellular space] <=> D-Galacturonate [periplasm] | several | - | WP_072888440.1 | -
Glucose transport via diffusion (extracellular to periplasm) | D-Glucose [extracellular space] <=> D-Glucose [periplasm] | several | - | - | -
D-glucuronat transport via diffusion (extracellular to periplasm) | D-Glucuronate [extracellular space] <=> D-Glucuronate [periplasm] | several | - | WP_072888440.1 | -
Glycerol transport via diffusion (extracellular to periplasm) | Glycerol [extracellular space] <=> Glycerol [periplasm] | several | - | WP_072888440.1 | -
H2O transport via diffusion (extracellular to periplasm) | H2O [extracellular space] <=> H2O [periplasm] | several | - | WP_072888440.1 or WP_072892048.1 (can also be spontaneous) | -
Hydrogen transport via diffusion (extracellular to periplasm) | H2 [extracellular space] <=> H2 [periplasm] | several | - | WP_072888440.1 | -
Proton transport via diffusion (extracellular to periplasm) | H+ [extracellular space] <=> H+ [periplasm] | several | - | WP_072888440.1 | -
Hypoxanthine transport via diffusion (extracellular to periplasm) | Hypoxanthine [extracellular space] <=> Hypoxanthine [periplasm] | several | - | WP_072888440.1 | -
L-isoleucine transport via diffusion (extracellular to periplasm) | L-Isoleucine [extracellular space] <=> L-Isoleucine [periplasm] | several | - | WP_072888440.1 | -
L-leucine transport via diffusion (extracellular to periplasm) | L-Leucine [extracellular space] <=> L-Leucine [periplasm] | several | - | WP_072888440.1 | -
Methanol transport via diffusion (extracellular to periplasm) | Methanol [extracellular space] <=> Methanol [periplasm] | several | - | WP_072888440.1 | -
Magnesium (Mg+2) transport via diffusion (extracellular to periplasm) | Magnesium [extracellular space] <=> Magnesium [periplasm] | several | - | WP_072888440.1 | -
Manganese (Mn+2) transport via diffusion (extracellular to periplasm) | Mn2+ [extracellular space] <=> Mn2+ [periplasm] | several | - | WP_072888440.1 | -
Molybdate transport via diffusion (extracellular to periplasm) | Molybdate [extracellular space] <=> Molybdate [periplasm] | several | - | WP_072888440.1 | -
Sodium transport via diffusion (extracellular to periplasm) | Sodium [extracellular space] <=> Sodium [periplasm] | several | - | WP_072888440.1 | -
Ammonia transport via diffusion (extracellular to periplasm) | Ammonium [extracellular space] <=> Ammonium [periplasm] | several | - | WP_072888440.1 (can also be spontaneous) | -
Nickel transport via diffusion (extracellular to periplasm) | Nickel [extracellular space] <=> Nickel [periplasm] | several | - | WP_072888440.1 | -
Nitrite transport via diffusion (extracellular to periplasm) | Nitrite [extracellular space] <=> Nitrite [periplasm] | several | - | WP_072888440.1 | -
Nitrate transport via diffusion (extracellular to periplasm) | Nitrate [extracellular space] <=> Nitrate [periplasm] | several | - | WP_072888440.1 | -
Octanoate transport via diffusion (extracellular to periplasm) | Octanoate (n-C8:0) [extracellular space] <=> Octanoate (n-C8:0) [periplasm] | several | - | - | -
Phosphate transport via diffusion (extracellular to periplasm) | Phosphate [extracellular space] <=> Phosphate [periplasm] | several | - | WP_072888440.1 | -
Pantothenate transport via diffusion (extracellular to periplasm) | (R)-Pantothenate [extracellular space] <=> (R)-Pantothenate [periplasm] | several | - | - | -
Propionate transport via diffusion | Propionate (n-C3:0) [extracellular space] <=> Propionate (n-C3:0) [periplasm] | several | - | WP_072888440.1 | -
L-Prolinylglycine transport via diffusion (extracellular to periplasm) | L-Prolinylglycine [extracellular space] <=> L-Prolinylglycine [periplasm] | several | - | - | -
Pyruvate transport via diffusion (extracellular to periplasm) | Pyruvate [extracellular space] <=> Pyruvate [periplasm] | several | - | WP_072888440.1 | -
Sulfate transport via diffusion (extracellular to periplasm) | Sulfate [extracellular space] <=> Sulfate [periplasm] | several | - | WP_072888440.1 | -
Taurine transport via diffusion (extracellular to periplasm) | Taurine [extracellular space] <=> Taurine [periplasm] | several | - | WP_072888440.1 | -
L-tyrosine transport via diffusion (extracellular to periplasm) | L-Tyrosine [extracellular space] <=> L-Tyrosine [periplasm] | several | - | - | -
UMP transport via diffusion (extracellular to periplasm) | UMP [extracellular space] <=> UMP [periplasm] | several | - | - | -
Uracil transport via diffusion (extracellular to periplasm) | Uracil [extracellular space] <=> Uracil [periplasm] | several | - | - | -
L-valine transport via diffusion (extracellular to periplasm) | L-Valine [extracellular space] <=> L-Valine [periplasm] | several | - | WP_072888440.1 | -
Zinc (Zn+2) transport via diffusion (extracellular to periplasm) | Zinc [extracellular space] <=> Zinc [periplasm] | several | - | WP_072888440.1 | -

Genes: WP_072888440.1, WP_072892048.1

Subsystem: Transport, Outer Membrane Porin